Pathway: Chemical carcinogenesis - reactive oxygen species - Vulpes vulpes (red fox)
KEGG pathway vvp05208
Organism: Vulpes vulpes (red fox) (Eukaryotes > Animals > Mammals > Carnivora)
The steps and any description are KEGG's general ones. This genome's genes are matched to them by orthology.
Class: Human Diseases > Cancer: overview

## Interactions and regulation (reference wiring, genes placed by orthology)
Key: -> activation, -| inhibition, => induced expression, =| repressed expression, --- binding, -+- dissociation, ..> indirect effect, -/- lost interaction, ... state change.
Methanearsonous acid -| SDHA group (SDHA, SDHB, SDHC, SDHD, 112925062 [SDHC]); COX3 group (COX3, COX1, COX2, COX4I2, COX4I1, COX5A, COX5B, COX6A2, COX6A1, COX6B2, COX6B1, COX6C, COX7A2L, COX7A2, COX7A1, COX7B, COX7B2, COX8A, 112935489 [COX4], 112934250 [COX6A], 112907642 [COX6B], 112924081 [COX6B], 112915513 [COX7C], 112917594 [COX7C], 112931001 [COX7C], 112911812 [COX8], 112923333 [COX8])
Dimethylarsinous acid -| SDHA group
Cadmium -| UQCRFS1 group (UQCRFS1, CYTB, CYC1, UQCRC1, UQCRC2, UQCRH, UQCRB, UQCRQ, UQCR10, UQCR11)
Cadmium =| SOD1 (indirect effect)
DDT -| SOD1 (indirect effect)
Lead -| SOD1; CAT
Benzo[a]pyrene -> AHR
AHR => CYP1A1; CYP1B1
2,3,7,8-Tetrachlorodibenzodioxin -> AHR
2,2',4,4'-Tetrabromodiphenyl ether => the complex of NOX4 + CYBA (indirect effect)
the complex of NOX4 + CYBA -> Superoxide
4-(N-Nitrosomethylamino)-1-(3-pyridyl)-1-butanone => the complex of CYBA + NCF1 + NCF2 + NOX1 (indirect effect)
the complex of CYBA + NCF1 + NCF2 + NOX1 -> Superoxide
EGF -> EGFR
EGFR -> GRB2; PIK3R2 group (PIK3R2, PIK3R3, PIK3R1, PIK3CD, PIK3CA, PIK3CB)
GRB2 -> SOS2/SOS1
SOS2/SOS1 -> HRAS/KRAS/NRAS
HRAS/KRAS/NRAS -> BRAF/RAF1/ARAF; MAPK14 group (MAPK14, MAPK13, MAPK12, MAPK11)
BRAF/RAF1/ARAF -> MAP2K2 (phosphorylation)
MAP2K2 -> MAPK1/MAPK3 (phosphorylation)
MAPK1/MAPK3 -> JUN/FOS
MAPK14 group -> JUN/FOS
PIK3R2 group -> RAC1
PIK3R2 group -> Phosphatidylinositol-3,4,5-trisphosphate
RAC1 -> the complex of CYBA + NCF1 + NCF2 + NOX1
Phosphatidylinositol-3,4,5-trisphosphate -| PTEN (dephosphorylation)
Phosphatidylinositol-3,4,5-trisphosphate -> AKT3/AKT2/AKT1; PDPK1
AKT3/AKT2/AKT1 -| FOXO3; BAD (phosphorylation)
PDPK1 -> AKT3/AKT2/AKT1 (phosphorylation)
HGF -> MET
MET -> PIK3R2 group; GRB2
Benzo[a]pyrene => the complex of CYBA + NCF1 + NCF2 + NOX1 (indirect effect)
Reactive oxygen species -| PTEN; PTPN1; PTPRJ group (PTPRJ, ACP1, PTPN11, 112926139 [PTPN11]); KEAP1
Reactive oxygen species -> MAP3K5; CHUK/IKBKB/IKBKG; PLD2/PLD1; MAP3K14; HIF1A
MAP3K5 -> MAP2K4/MAP2K7; MAPK14 group
MAP2K4/MAP2K7 -> MAPK9/MAPK8/MAPK10 (phosphorylation)
MAPK9/MAPK8/MAPK10 -> JUN/FOS
PTPN1 -| MET (dephosphorylation)
PTPRJ group -| SRC; PTK2
SRC -> ABL1/ABL2
SRC -> PRKCD (phosphorylation)
PRKCD -> PRKD1/PRKD2/PRKD3 (phosphorylation)
PRKD1/PRKD2/PRKD3 -> CHUK/IKBKB/IKBKG
CHUK/IKBKB/IKBKG phosphorylates NFKBIA
ABL1/ABL2 -> PRKD1/PRKD2/PRKD3 (phosphorylation)
MAP3K14 -> RELA/NFKB1
PLD2/PLD1 -> PRKD1/PRKD2/PRKD3
KEAP1 -| NFE2L2
NFE2L2 => NQO1; HMOX1; AKR1A1/112933725 [AKR1C3]
the complex of HIF1A + ARNT => VEGFA

## Genes
AKR1A1 (112914782): alcohol dehydrogenase [NADP(+)] [K00002; EC 1.1.1.2]
112910256: carbonyl reductase [NADPH] 1-like [K00079; EC 1.1.1.184, 1.1.1.189, 1.1.1.197]
112910259: carbonyl reductase [NADPH] 1 [K00079; EC 1.1.1.184, 1.1.1.189, 1.1.1.197]
112910262: carbonyl reductase [NADPH] 1-like [K00079; EC 1.1.1.184, 1.1.1.189, 1.1.1.197]
112910266: carbonyl reductase [NADPH] 1-like isoform X1 [K00079; EC 1.1.1.184, 1.1.1.189, 1.1.1.197]
SDHA (112935451): succinate dehydrogenase [ubiquinone] flavoprotein subunit, mitochondrial isoform X1 [K00234; EC 1.3.5.1]
SDHB (112929796): succinate dehydrogenase [ubiquinone] iron-sulfur subunit, mitochondrial [K00235; EC 1.3.5.1]
SDHC (112910067): succinate dehydrogenase cytochrome b560 subunit, mitochondrial isoform X1 [K00236]
112925062: succinate dehydrogenase cytochrome b560 subunit, mitochondrial-like [K00236]
SDHD (112925986): succinate dehydrogenase [ubiquinone] cytochrome b small subunit, mitochondrial isoform X1 [K00237]
NQO1 (112929475): NAD(P)H dehydrogenase [quinone] 1 [K00355; EC 1.6.5.2]
UQCRFS1 (112911861): cytochrome b-c1 complex subunit Rieske, mitochondrial [K00411; EC 7.1.1.8]
CYTB (4355756): cytochrome b [K00412]
CYC1 (112911146): cytochrome c1, heme protein, mitochondrial [K00413]
UQCRC1 (112912006): cytochrome b-c1 complex subunit 1, mitochondrial isoform X1 [K00414]
UQCRC2 (112908289): cytochrome b-c1 complex subunit 2, mitochondrial [K00415]
UQCRH (112914767): cytochrome b-c1 complex subunit 6, mitochondrial isoform X1 [K00416]
UQCRB (112931295): cytochrome b-c1 complex subunit 7 [K00417]
UQCRQ (112917073): cytochrome b-c1 complex subunit 8 [K00418]
UQCR10 (112909861): cytochrome b-c1 complex subunit 9 [K00419]
UQCR11 (112935582): cytochrome b-c1 complex subunit 10 [K00420]
HMOX1 (112929075): heme oxygenase 1 [K00510; EC 1.14.14.18]
112907494: glutathione S-transferase theta-2B-like [K00799; EC 2.5.1.18]
112907522: glutathione S-transferase theta-3-like [K00799; EC 2.5.1.18]
112907532: glutathione S-transferase theta-1 isoform X1 [K00799; EC 2.5.1.18]
112907537: glutathione S-transferase theta-1-like [K00799; EC 2.5.1.18]
112907552: glutathione S-transferase theta-4 [K00799; EC 2.5.1.18]
112914066: glutathione S-transferase-like isoform X1 [K00799; EC 2.5.1.18]
112914067: glutathione S-transferase A3 [K00799; EC 2.5.1.18]
112914068: glutathione S-transferase A4-like [K00799; EC 2.5.1.18]
GSTA4 (112914069): glutathione S-transferase A4 isoform X1 [K00799; EC 2.5.1.18]
MGST3 (112914314): microsomal glutathione S-transferase 3 [K00799; EC 2.5.1.18]
GSTO1 (112915861): glutathione S-transferase omega-1 [K00799; EC 2.5.1.18]
112915906: glutathione S-transferase omega-2 [K00799; EC 2.5.1.18]
MGST1 (112917247): microsomal glutathione S-transferase 1 [K00799; EC 2.5.1.18]
GSTM3 (112918276): glutathione S-transferase Mu 3 isoform X1 [K00799; EC 2.5.1.18]
112918367: glutathione S-transferase Mu 4-like [K00799; EC 2.5.1.18]
MGST2 (112934933): microsomal glutathione S-transferase 2 [K00799; EC 2.5.1.18]
PIK3CD (112924665): phosphatidylinositol 4,5-bisphosphate 3-kinase catalytic subunit delta isoform [K00922; EC 2.7.1.153]
PIK3CA (112926217): phosphatidylinositol 4,5-bisphosphate 3-kinase catalytic subunit alpha isoform [K00922; EC 2.7.1.153]
PIK3CB (112934961): phosphatidylinositol 4,5-bisphosphate 3-kinase catalytic subunit beta isoform [K00922; EC 2.7.1.153]
PTEN (112931976): phosphatidylinositol 3,4,5-trisphosphate 3-phosphatase and dual-specificity protein phosphatase PTEN isoform X1 [K01110; EC 3.1.3.16, 3.1.3.48, 3.1.3.67]
PLD2 (112924795): LOW QUALITY PROTEIN: phospholipase D2 [K01115; EC 3.1.4.4]
PLD1 (112926674): phospholipase D1 isoform X1 [K01115; EC 3.1.4.4]
EPHX1 (112923564): epoxide hydrolase 1 [K01253; EC 3.3.2.9]
ATP8 (4355752): ATP synthase F0 subunit 8 [K02125]
ATP6 (4355751): ATP synthase F0 subunit 6 [K02126]
ATP5PB (112907195): ATP synthase F(0) complex subunit B1, mitochondrial [K02127]
ATP5MC3 (112916561): ATP synthase F(0) complex subunit C3, mitochondrial [K02128]
ATP5MC1 (112917836): ATP synthase F(0) complex subunit C1, mitochondrial [K02128]
ATP5MC2 (112921187): ATP synthase F(0) complex subunit C2, mitochondrial [K02128]
ATP5PF (112917673): ATP synthase-coupling factor 6, mitochondrial [K02131]
112920787: ATP synthase-coupling factor 6, mitochondrial-like [K02131]
112933484: ATP synthase-coupling factor 6, mitochondrial-like [K02131]
ATP5F1A (112918846): ATP synthase subunit alpha, mitochondrial [K02132]
ATP5F1B (112922371): ATP synthase subunit beta, mitochondrial [K02133; EC 7.1.2.2]
112907088: ATP synthase subunit delta, mitochondrial-like [K02134]
ATP5F1D (112935517): ATP synthase subunit delta, mitochondrial [K02134]
ATP5F1E (112932252): ATP synthase subunit epsilon, mitochondrial [K02135]
ATP5F1C (112933524): ATP synthase subunit gamma, mitochondrial isoform X1 [K02136]
ATP5PO (112909275): ATP synthase subunit O, mitochondrial [K02137]
112933281: ATP synthase subunit d, mitochondrial-like [K02138]
BAD (112924315): bcl2-associated agonist of cell death [K02158]
COX1 (4355753): cytochrome c oxidase subunit I [K02256; EC 7.1.1.9]
COX2 (4355754): cytochrome c oxidase subunit II [K02261]
COX3 (4355755): cytochrome c oxidase subunit III [K02262]
COX4I2 (112909925): cytochrome c oxidase subunit 4 isoform 2, mitochondrial [K02263]
COX4I1 (112924604): cytochrome c oxidase subunit 4 isoform 1, mitochondrial [K02263]
112935489: cytochrome c oxidase subunit 4 isoform 1, mitochondrial [K02263]
COX5A (112909475): cytochrome c oxidase subunit 5A, mitochondrial [K02264]
COX5B (112915186): cytochrome c oxidase subunit 5B, mitochondrial isoform X1 [K02265]
COX6A2 (112929276): cytochrome c oxidase subunit 6A2, mitochondrial isoform X1 [K02266]
COX6A1 (112932900): cytochrome c oxidase subunit 6A1, mitochondrial [K02266]
112934250: cytochrome c oxidase subunit 6A1, mitochondrial [K02266]
112907642: cytochrome c oxidase subunit 6B1-like [K02267]
COX6B2 (112909354): cytochrome c oxidase subunit 6B2 [K02267]
112924081: cytochrome c oxidase subunit 6B1 [K02267]
COX6B1 (112928325): cytochrome c oxidase subunit 6B1 [K02267]
COX6C (112916951): cytochrome c oxidase subunit 6C [K02268]
COX7A2L (112916609): cytochrome c oxidase subunit 7A-related protein, mitochondrial [K02270]
COX7A2 (112926364): cytochrome c oxidase subunit 7A2, mitochondrial [K02270]
COX7A1 (112928553): cytochrome c oxidase subunit 7A1, mitochondrial [K02270]
COX7B (112909193): cytochrome c oxidase subunit 7B, mitochondrial [K02271]
COX7B2 (112933364): cytochrome c oxidase subunit 7B2, mitochondrial [K02271]
112915513: cytochrome c oxidase subunit 7C, mitochondrial [K02272]
112917594: cytochrome c oxidase subunit 7C, mitochondrial [K02272]
112931001: cytochrome c oxidase subunit 7C, mitochondrial-like [K02272]
112911812: cytochrome c oxidase subunit 8A, mitochondrial-like [K02273]
112923333: cytochrome c oxidase subunit 8A, mitochondrial-like [K02273]
COX8A (112924328): cytochrome c oxidase subunit 8A, mitochondrial [K02273]
NFKB1 (112908352): nuclear factor NF-kappa-B p105 subunit isoform X1 [K02580]
PIK3R2 (112913170): phosphatidylinositol 3-kinase regulatory subunit beta [K02649]
PIK3R3 (112914774): phosphatidylinositol 3-kinase regulatory subunit gamma isoform X1 [K02649]
PIK3R1 (112935820): phosphatidylinositol 3-kinase regulatory subunit alpha isoform X1 [K02649]
HRAS (112914428): GTPase HRas isoform X1 [K02833]
SOS2 (112921310): son of sevenless homolog 2 [K03099]
SOS1 (112935267): son of sevenless homolog 1 isoform X1 [K03099]
CAT (112930501): catalase [K03781; EC 1.11.1.6]
ND1 (4355757): NADH dehydrogenase subunit 1 [K03878; EC 7.1.1.2]
ND2 (4355758): NADH dehydrogenase subunit 2 [K03879; EC 7.1.1.2]
ND3 (4355759): NADH dehydrogenase subunit 3 [K03880; EC 7.1.1.2]
ND4 (4355760): NADH dehydrogenase subunit 4 [K03881; EC 7.1.1.2]
ND4L (4355761): NADH dehydrogenase subunit 4L [K03882; EC 7.1.1.2]
ND5 (4355762): NADH dehydrogenase subunit 5 [K03883; EC 7.1.1.2]
ND6 (4355763): NADH dehydrogenase subunit 6 [K03884; EC 7.1.1.2]
NDUFS1 (112922840): NADH-ubiquinone oxidoreductase 75 kDa subunit, mitochondrial [K03934; EC 7.1.1.2]
NDUFS2 (112910060): NADH dehydrogenase [ubiquinone] iron-sulfur protein 2, mitochondrial [K03935; EC 7.1.1.2]
NDUFS3 (112924059): NADH dehydrogenase [ubiquinone] iron-sulfur protein 3, mitochondrial [K03936; EC 7.1.1.2]
NDUFS4 (112933775): NADH dehydrogenase [ubiquinone] iron-sulfur protein 4, mitochondrial [K03937]
NDUFS5 (112914646): NADH dehydrogenase [ubiquinone] iron-sulfur protein 5 [K03938]
NDUFS6 (112935439): NADH dehydrogenase [ubiquinone] iron-sulfur protein 6, mitochondrial [K03939]
NDUFS7 (112935521): NADH dehydrogenase [ubiquinone] iron-sulfur protein 7, mitochondrial [K03940; EC 7.1.1.2]
NDUFS8 (112924170): NADH dehydrogenase [ubiquinone] iron-sulfur protein 8, mitochondrial isoform X1 [K03941; EC 7.1.1.2]
NDUFV1 (112924173): NADH dehydrogenase [ubiquinone] flavoprotein 1, mitochondrial [K03942; EC 7.1.1.2]
NDUFV2 (112925281): NADH dehydrogenase [ubiquinone] flavoprotein 2, mitochondrial [K03943; EC 7.1.1.2]
NDUFV3 (112908003): NADH dehydrogenase [ubiquinone] flavoprotein 3, mitochondrial isoform X1 [K03944]
112921285: LOW QUALITY PROTEIN: protein AF-9-like [K03944]
NDUFA1 (112910581): NADH dehydrogenase [ubiquinone] 1 alpha subcomplex subunit 1 [K03945]
112930992: NADH dehydrogenase [ubiquinone] 1 alpha subcomplex subunit 1 [K03945]
NDUFA2 (112934215): NADH dehydrogenase [ubiquinone] 1 alpha subcomplex subunit 2 [K03946]
NDUFA3 (112909425): NADH dehydrogenase [ubiquinone] 1 alpha subcomplex subunit 3 [K03947]
COXFA4L2 (112922356): NADH dehydrogenase [ubiquinone] 1 alpha subcomplex subunit 4-like 2 isoform X1 [K03948]
COXFA4 (112923930): cytochrome c oxidase subunit NDUFA4 [K03948]
112926594: cytochrome c oxidase subunit NDUFA4 [K03948]
NDUFA5 (112935100): NADH dehydrogenase [ubiquinone] 1 alpha subcomplex subunit 5 [K03949]
112935298: NADH dehydrogenase [ubiquinone] 1 alpha subcomplex subunit 5-like [K03949]
NDUFA6 (112933985): NADH dehydrogenase [ubiquinone] 1 alpha subcomplex subunit 6 [K03950]
NDUFA7 (112909652): NADH dehydrogenase [ubiquinone] 1 alpha subcomplex subunit 7 [K03951]
NDUFA8 (112927842): NADH dehydrogenase [ubiquinone] 1 alpha subcomplex subunit 8 [K03952]
NDUFA9 (112917371): NADH dehydrogenase [ubiquinone] 1 alpha subcomplex subunit 9, mitochondrial [K03953]
NDUFA10 (112908750): NADH dehydrogenase [ubiquinone] 1 alpha subcomplex subunit 10, mitochondrial [K03954]
NDUFAB1 (112908301): acyl carrier protein, mitochondrial [K03955]
NDUFA11 (112911844): NADH dehydrogenase [ubiquinone] 1 alpha subcomplex subunit 11 [K03956]
NDUFB1 (112909583): NADH dehydrogenase [ubiquinone] 1 beta subcomplex subunit 1 [K03957]
112921738: NADH dehydrogenase [ubiquinone] 1 beta subcomplex subunit 1 [K03957]
NDUFB2 (112906994): NADH dehydrogenase [ubiquinone] 1 beta subcomplex subunit 2, mitochondrial [K03958]
NDUFB3 (112922878): NADH dehydrogenase [ubiquinone] 1 beta subcomplex subunit 3 [K03959]
NDUFB4 (112913474): NADH dehydrogenase [ubiquinone] 1 beta subcomplex subunit 4 [K03960]
NDUFB5 (112926224): NADH dehydrogenase [ubiquinone] 1 beta subcomplex subunit 5, mitochondrial [K03961]
NDUFB6 (112927561): NADH dehydrogenase [ubiquinone] 1 beta subcomplex subunit 6 [K03962]
NDUFB7 (112908162): NADH dehydrogenase [ubiquinone] 1 beta subcomplex subunit 7 [K03963]
NDUFB8 (112914900): NADH dehydrogenase [ubiquinone] 1 beta subcomplex subunit 8, mitochondrial [K03964]
NDUFB9 (112915972): NADH dehydrogenase [ubiquinone] 1 beta subcomplex subunit 9 [K03965]
NDUFB10 (112909101): NADH dehydrogenase [ubiquinone] 1 beta subcomplex subunit 10 [K03966]
NDUFC1 (112931904): NADH dehydrogenase [ubiquinone] 1 subunit C1, mitochondrial [K03967]
NDUFC2 (112928610): NADH dehydrogenase [ubiquinone] 1 subunit C2 [K03968]
112933725: aldo-keto reductase family 1 member C1 homolog isoform X1 [K04119; EC 1.1.1.51, 1.1.1.188, 1.1.1.213, 1.1.1.357]
EGF (112934223): pro-epidermal growth factor isoform X1 [K04357]
EGFR (112925820): epidermal growth factor receptor [K04361; EC 2.7.10.1]
GRB2 (112920790): growth factor receptor-bound protein 2 [K04364]
BRAF (112907060): serine/threonine-protein kinase B-raf isoform X1 [K04365; EC 2.7.11.1]
RAF1 (112933694): RAF proto-oncogene serine/threonine-protein kinase isoform X1 [K04366; EC 2.7.11.1]
MAP2K2 (112935545): dual specificity mitogen-activated protein kinase kinase 2 [K04369; EC 2.7.12.2]
MAPK1 (112907501): mitogen-activated protein kinase 1 [K04371; EC 2.7.11.24]
MAPK3 (112929340): mitogen-activated protein kinase 3 [K04371; EC 2.7.11.24]
FOS (112927292): proto-oncogene c-Fos [K04379]
RAC1 (112910012): ras-related C3 botulinum toxin substrate 1 [K04392]
MAP3K5 (112919386): mitogen-activated protein kinase kinase kinase 5 [K04426; EC 2.7.11.25]
MAP2K4 (112924907): dual specificity mitogen-activated protein kinase kinase 4 [K04430; EC 2.7.12.2]
MAP2K7 (112909663): dual specificity mitogen-activated protein kinase kinase 7 isoform X1 [K04431; EC 2.7.12.2]
MAPK9 (112911881): mitogen-activated protein kinase 9 isoform X1 [K04440; EC 2.7.11.24]
MAPK8 (112913098): mitogen-activated protein kinase 8 isoform X1 [K04440; EC 2.7.11.24]
MAPK10 (112919676): mitogen-activated protein kinase 10 isoform X1 [K04440; EC 2.7.11.24]
MAPK14 (112913931): mitogen-activated protein kinase 14 isoform X1 [K04441; EC 2.7.11.24]
MAPK13 (112913932): mitogen-activated protein kinase 13 isoform X1 [K04441; EC 2.7.11.24]
MAPK12 (112935862): mitogen-activated protein kinase 12 [K04441; EC 2.7.11.24]
MAPK11 (112935863): mitogen-activated protein kinase 11 [K04441; EC 2.7.11.24]
JUN (112926091): LOW QUALITY PROTEIN: transcription factor AP-1 [K04448]
AKT3 (112923528): RAC-gamma serine/threonine-protein kinase isoform X1 [K04456; EC 2.7.11.1]
AKT2 (112928376): RAC-beta serine/threonine-protein kinase [K04456; EC 2.7.11.1]
AKT1 (112930303): RAC-alpha serine/threonine-protein kinase isoform X1 [K04456; EC 2.7.11.1]
MAP3K14 (112910639): mitogen-activated protein kinase kinase kinase 14 [K04466; EC 2.7.11.25]
CHUK (112914804): inhibitor of nuclear factor kappa-B kinase subunit alpha isoform X1 [K04467; EC 2.7.11.10]
SOD2 (112935121): superoxide dismutase [Mn], mitochondrial [K04564; EC 1.15.1.1]
SOD1 (112909262): superoxide dismutase [Cu-Zn] [K04565; EC 1.15.1.1]
NFKBIA (112935347): NF-kappa-B inhibitor alpha [K04734]
RELA (112924254): transcription factor p65 isoform X1 [K04735]
MET (112929871): hepatocyte growth factor receptor isoform X1 [K05099; EC 2.7.10.1]
VEGFA (112914029): vascular endothelial growth factor A [K05448]
HGF (112925397): hepatocyte growth factor isoform X1 [K05460]
NFE2L2 (112916374): nuclear factor erythroid 2-related factor 2 isoform X1 [K05638]
PTPN1 (112931859): tyrosine-protein phosphatase non-receptor type 1 isoform X1 [K05696; EC 3.1.3.48]
PTPRJ (112924049): receptor-type tyrosine-protein phosphatase eta [K05698; EC 3.1.3.48]
SRC (112928171): proto-oncogene tyrosine-protein kinase Src isoform X1 [K05704; EC 2.7.10.2]
PTK2 (112909230): focal adhesion kinase 1 isoform X1 [K05725; EC 2.7.10.2]
VDAC1 (112917061): voltage-dependent anion-selective channel protein 1 isoform X1 [K05862]
SLC25A6 (112908953): ADP/ATP translocase 3 [K05863]
SLC25A5 (112910590): ADP/ATP translocase 2 [K05863]
SLC25A31 (112931611): ADP/ATP translocase 4 [K05863]
SLC25A4 (112934741): ADP/ATP translocase 1 [K05863]
PRKCD (112910129): protein kinase C delta type isoform X1 [K06068; EC 2.7.11.13]
PRKD1 (112926578): serine/threonine-protein kinase D1 isoform X1 [K06070; EC 2.7.11.13]
PRKD2 (112931278): serine/threonine-protein kinase D2 [K06070; EC 2.7.11.13]
PRKD3 (112935304): serine/threonine-protein kinase D3 [K06070; EC 2.7.11.13]
PDPK1 (112909152): 3-phosphoinositide-dependent protein kinase 1 isoform X1 [K06276; EC 2.7.11.1]
ABL1 (112927987): tyrosine-protein kinase ABL1 isoform X1 [K06619; EC 2.7.10.2]
IKBKB (112916156): inhibitor of nuclear factor kappa-B kinase subunit beta isoform X1 [K07209; EC 2.7.11.10]
IKBKG (112911512): NF-kappa-B essential modulator isoform X1 [K07210]
112926139: tyrosine-protein phosphatase non-receptor type 11-like [K07293; EC 3.1.3.48]
PTPN11 (112935165): tyrosine-protein phosphatase non-receptor type 11 isoform X1 [K07293; EC 3.1.3.48]
CYP1A1 (112908776): cytochrome P450 1A1 [K07408; EC 1.14.14.1]
CYP1A2 (112917417): cytochrome P450 1A2 isoform X1 [K07409; EC 1.14.14.1]
CYP1B1 (112935290): cytochrome P450 1B1 [K07410; EC 1.14.14.1]
CYP2E1 (112928781): cytochrome P450 2E1 [K07415; EC 1.14.14.-]
112928356: cytochrome P450 2F5-like [K07416; EC 1.14.14.1]
AS3MT (112915552): arsenite methyltransferase isoform X1 [K07755; EC 2.1.1.137]
KRAS (112917213): GTPase KRas isoform X1 [K07827]
NRAS (112916766): GTPase NRas [K07828]
NOX1 (112925664): NADPH oxidase 1 [K08008]
CYBA (112924621): cytochrome b-245, alpha polypeptide [K08009]
NCF2 (112921810): neutrophil cytosolic factor 2 [K08010]
NCF1 (112934122): neutrophil cytosolic factor 1 [K08011]
HIF1A (112921294): hypoxia-inducible factor 1 alpha [K08268]
EPHX2 (112926786): bifunctional epoxide hydrolase 2 isoform X1 [K08726; EC 3.3.2.10, 3.1.3.76]
ARAF (112907269): serine/threonine-protein kinase A-Raf isoform X1 [K08845; EC 2.7.11.1]
ABL2 (112921838): tyrosine-protein kinase ABL2 isoform X1 [K08887; EC 2.7.10.2]
AHR (112915742): aryl hydrocarbon receptor [K09093]
ARNT (112907783): aryl hydrocarbon receptor nuclear translocator isoform X1 [K09097]
FOXO3 (112925120): forkhead box protein O3 [K09408]
PPIF (112924865): peptidyl-prolyl cis-trans isomerase F, mitochondrial [K09565; EC 5.2.1.8]
KEAP1 (112908040): kelch-like ECH-associated protein 1 [K10456]
NDUFB11 (112907284): NADH dehydrogenase [ubiquinone] 1 beta subcomplex subunit 11, mitochondrial [K11351]
NDUFA12 (112930692): NADH dehydrogenase [ubiquinone] 1 alpha subcomplex subunit 12 [K11352]
NDUFA13 (112912796): NADH dehydrogenase [ubiquinone] 1 alpha subcomplex subunit 13 [K11353]
LPO (112917919): lactoperoxidase [K12550; EC 1.11.1.7]
ACP1 (112927782): low molecular weight phosphotyrosine protein phosphatase [K14394; EC 3.1.3.2, 3.1.3.48]
SLC26A1 (112918816): solute carrier family 26 (sulfate anion transporter), member 1 [K14700]
SLC26A2 (112927406): solute carrier family 26 (sulfate anion transporter), member 2 [K14701]
SLC26A9 (112914540): solute carrier family 26 (sulfate anion transporter), member 9 [K14706]
VDAC2 (112927770): voltage-dependent anion-selective channel protein 2 [K15040]
VDAC3 (112916160): voltage-dependent anion-selective channel protein 3 isoform X1 [K15041]
112929965: LOW QUALITY PROTEIN: voltage-dependent anion-selective channel protein 3-like [K15041]
NOX4 (112932321): NADPH oxidase 4 [K21423; EC 1.6.3.-]
EPHX3 (112913147): epoxide hydrolase 3 [K22368; EC 3.3.2.10]
EPHX4 (112918325): epoxide hydrolase 4 [K22369; EC 3.3.-.-]
